5-phospho-alpha-D-ribose 1-diphosphate biosynthesis in Pseudonocardia benzenivorans CB1190

Class: Metabolic intermediate biosynthesis. Proteins placed by automatic annotation (unreviewed entries).

Sub-pathway: 5-phospho-alpha-D-ribose 1-diphosphate from D-ribose 5-phosphate (route I)
Step 1 of 1: ribose-phosphate diphosphokinase (EC 2.7.6.1). Genes: prs (Psed_0875, F4CSF5)
  D-ribose 5-phosphate + ATP = 5-phospho-alpha-D-ribose 1-diphosphate + AMP + H(+) [RHEA:15609]
